Heme biosynthesis in Varibaculum prostatecancerukia EMRHCC 39

Genome GCF_943169825.2 (Actinomycetota); 10 of 14 orthologous groups present.

- GlnS, Glutamyl-tRNA synthetase (COG0008; EC 6.1.1.17): KO216_RS05285 (WP_215524060.1, 314 aa), KO216_RS05540 (WP_251451895.1, 519 aa)
  tRNA(Glu) + L-glutamate + ATP = L-glutamyl-tRNA(Glu) + AMP + diphosphate
- HemA, Glutamyl-tRNA reductase (COG0373; EC 1.2.1.70): KO216_RS08940 (WP_215523852.1, 439 aa)
  (S)-4-amino-5-oxopentanoate + tRNA(Glu) + NADP(+) = L-glutamyl-tRNA(Glu) + NADPH + H(+)
- HemL, Glutamate-1-semialdehyde aminotransferase (COG0001; EC 5.4.3.8): KO216_RS01920 (WP_215522634.1, 485 aa), KO216_RS09525 (WP_215523960.1, 472 aa)
  (S)-4-amino-5-oxopentanoate = 5-aminolevulinate
- HemB, Delta-aminolevulinic acid dehydratase (porphobilinogen synthase) (COG0113; EC 4.2.1.24): KO216_RS08990 (WP_215523861.1, 331 aa)
  2 5-aminolevulinate = porphobilinogen + 2 H2O + H(+)
- HemC, Porphobilinogen deaminase (COG0181; EC 2.5.1.61): KO216_RS08950 (WP_309547310.1, 851 aa)
  4 porphobilinogen + H2O = hydroxymethylbilane + 4 NH4(+)
- HemD, Uroporphyrinogen-III synthase (COG1587; EC 4.2.1.75): KO216_RS08955 (WP_215523854.1, 250 aa)
  hydroxymethylbilane = uroporphyrinogen III + H2O
- HemE, Uroporphyrinogen-III decarboxylase (COG0407; EC 4.1.1.37): KO216_RS08945 (WP_215523853.1, 344 aa)
  uroporphyrinogen III + 4 H(+) = coproporphyrinogen III + 4 CO2
- HemN, Coproporphyrinogen III oxidase, SAM-dependent (COG0635; EC 1.3.98.3): KO216_RS03400 (WP_251451791.1, 434 aa)
  coproporphyrinogen III + 2 S-adenosyl-L-methionine = protoporphyrinogen IX + 2 5'-deoxyadenosine + 2 L-methionine + 2 CO2
- HemY, Protoporphyrinogen IX oxidase (COG1232; EC 1.3.3.4): KO216_RS08950 (WP_309547310.1, 851 aa)
  protoporphyrinogen IX + 3 O2 = protoporphyrin IX + 3 H2O2
- HemH, Protoheme ferro-lyase (ferrochelatase) (COG0276; EC 4.99.1.1): KO216_RS08935 (WP_251452025.1, 371 aa)
Not found in this genome: HemF (COG0408), FldA (COG0716), HemJ (COG1981), CysG2 (COG1648)
